Methylglyoxal degradation in Microvirga thermotolerans

Class: Secondary metabolite metabolism. Proteins placed by automatic annotation (unreviewed entries).

Sub-pathway: (R)-lactate from methylglyoxal
Step 2 of 2: hydroxyacylglutathione hydrolase (EC 3.1.2.6). Genes: gloB (GDR74_17050, A0A5P9K1H2)
  an S-(2-hydroxyacyl)glutathione + H2O = a 2-hydroxy carboxylate + glutathione + H(+) [RHEA:21864]
